Organism: Eragrostis curvula
Source: MapMan bin assignment (PLAZA 5.0)

Genes assigned to this bin (4):
EJB05_07039, EJB05_17126, EJB05_36691, EJB05_52967

MapMan bin: Multi-process regulation > SnRK1-kinase regulatory system > SnRK1 protein kinase complex > catalytic subunit alpha
Identifier: 27.3.1.1
Parent bin: Multi-process regulation > SnRK1-kinase regulatory system > SnRK1 protein kinase complex
